# Vang09g04480 targets

Organism: Vigna angularis
Source: PlantRegMap
Method: promoter motif matches that lie in conserved elements or pass the FunTFBS conservation filter

Targets with a functional binding site (FunTFBS) (45):
Vang0041ss00170, Vang0182s00460, Vang06g05010, Vang04g17160, Vang11g05060, Vang03g14390, Vang10g04320, Vang05g00580, Vang07g05580, Vang07g03070, Vang06g09880, Vang05g01420, Vang02g08480, Vang0114s00150, Vang0082s00570, Vang11g03150, Vang0045ss01530, Vang0021ss01870, Vang01g18730, Vang03g01870, Vang11g02850, Vang0005s01480, Vang05g10700, Vang09g03720, Vang03g04710,
Vang0069ss01310, Vang09g06080, Vang0256s00150, Vang05g07540, Vang07g03380, Vang0064ss00680, Vang0002ss01440, Vang0286s00160, Vang0071ss01100, Vang06g25730, Vang05g00720, Vang01g18560, Vang08g05170, Vang0114s00010, Vang0172s00140, Vang04g11430, Vang02g06890, Vang03g05730, Vang0070s00180, Vang0182s00370

Targets with a motif in a conserved element (257):
Vang0002ss00290, Vang0002ss00310, Vang0002ss01000, Vang0002ss01240, Vang0002ss01850, Vang0002ss02140, Vang0004ss00120, Vang0004ss00170, Vang0005s01010, Vang0005s01530, Vang0005s01610, Vang0005s01890, Vang0010ss00010, Vang0010ss00850, Vang0010ss01780, Vang0017s00960, Vang0021ss00510, Vang0022ss00750, Vang0022ss03680, Vang0022ss04420, Vang0022ss04700, Vang0027ss00010, Vang0029ss00050, Vang0029ss00060, Vang0032ss00460,
Vang0032ss01740, Vang0032ss02410, Vang0033ss00310, Vang0033ss00390, Vang0033ss01730, Vang0038s00380, Vang0038s00490, Vang0038s00510, Vang0039ss01800, Vang0041ss00480, Vang0052ss00090, Vang0057s00240, Vang0057ss00730, Vang0057ss01870, Vang0058ss00450, Vang0058ss00790, Vang0062ss00030, Vang0065s00600, Vang0069ss00700, Vang0069ss01400, Vang0069ss01510, Vang0076s00280, Vang0082s00130, Vang0082s00310, Vang0082s00430,
Vang0084s00040, Vang0084s00100, Vang0087s00030, Vang0090s00060, Vang0090s00450, Vang0114s00020, Vang0121s00020, Vang0121s00460, Vang0134s00310, Vang0137s00330, Vang0155s00190, Vang0156s00030, Vang0164s00100, Vang0174s00030, Vang0174s00270, Vang0174s00310, Vang0182s00080, Vang0182s00580, Vang0182s00660, Vang0184s00200, Vang0184s00230, Vang0198s00170, Vang01g01340, Vang01g01380, Vang01g03510,
Vang01g05260, Vang01g05600, Vang01g05980, Vang01g06000, Vang01g06790, Vang01g07000, Vang01g08100, Vang01g08380, Vang01g09060, Vang01g09070, Vang01g09870, Vang01g10810, Vang01g11260, Vang01g11940, Vang01g12510, Vang01g12550, Vang01g12990, Vang01g13320, Vang01g15310, Vang01g15440, Vang01g18880, Vang0238s00240, Vang0262s00080, Vang0268s00180, Vang0268s00350,
Vang0273s00070, Vang0273s00170, Vang02g00300, Vang02g01380, Vang02g01520, Vang02g01990, Vang02g02580, Vang02g04810, Vang02g05040, Vang02g07710, Vang02g09000, Vang02g15620, Vang0318s00150, Vang0370s00210, Vang0370s00250, Vang03g00280, Vang03g01410, Vang03g02130, Vang03g02750, Vang03g03840, Vang03g04070, Vang03g04130, Vang03g04600, Vang03g04790, Vang03g04810,
Vang03g05380, Vang03g05590, Vang03g05940, Vang03g06070, Vang03g06400, Vang03g06960, Vang03g07410, Vang03g10380, Vang03g10900, Vang03g11860, Vang03g12050, Vang03g15850, Vang03g17550, Vang0441s00020, Vang0463s00060, Vang04g00430, Vang04g01840, Vang04g01940, Vang04g02110, Vang04g02860, Vang04g07280, Vang04g09030, Vang04g09350, Vang04g09560, Vang04g13580,
Vang04g14430, Vang04g15070, Vang04g16450, Vang04g16620, Vang04g17220, Vang0535s00070, Vang0541s00020, Vang0557s00010, Vang0581s00040, Vang05g00670, Vang05g01360, Vang05g02480, Vang05g03460, Vang05g04780, Vang05g10360, Vang0623s00060, Vang0623s00180, Vang0628s00010, Vang06g01810, Vang06g02530, Vang06g05670, Vang06g06250, Vang06g06550, Vang06g08390, Vang06g12480,
Vang06g13230, Vang06g13420, Vang06g13830, Vang06g15200, Vang06g16380, Vang06g16920, Vang06g17280, Vang06g17490, Vang06g18190, Vang06g20240, Vang06g23630, Vang06g23740, Vang06g24360, Vang0746s00020, Vang07g00550, Vang07g01180, Vang07g01410, Vang07g01890, Vang07g01990, Vang07g02680, Vang07g02690, Vang07g03640, Vang07g03790, Vang07g03990, Vang07g04850,
Vang07g04990, Vang07g05460, Vang07g05780, Vang07g06900, Vang07g07280, Vang07g07670, Vang0807s00010, Vang0843s00010, Vang08g00820, Vang08g01960, Vang08g02150, Vang08g04610, Vang08g05840, Vang0900s00040, Vang0923s00010, Vang0961s00020, Vang0977s00020, Vang09g00400, Vang09g02630, Vang09g03010, Vang09g06500, Vang09g06530, Vang09g07350, Vang1000s00010, Vang10g01160,
Vang10g01230, Vang10g01400, Vang10g01500, Vang10g02550, Vang10g03590, Vang10g06410, Vang10g07130, Vang11g00030, Vang11g01860, Vang11g03070, Vang11g03100, Vang11g03110, Vang11g04870, Vang11g05250, Vang11g06560, Vang11g06850, Vang11g07000, Vang11g08620, Vang11g09330, Vang11g09700, Vang11g10390, Vang11g10810, Vang11g11330, Vang11g11790, Vang11g12080,
Vang11g12550, Vang11g13440, Vang11g14200, Vang11g14680, Vang11g16210, Vang11g18260, Vang11g18860
